Organism: Methylobacterium tarhaniae. Proteins placed by automatic annotation (unreviewed entries).

Sub-pathway: CO(2) and NH(3) from urea (urease route)
Step 1 of 1: urease (EC 3.5.1.5). Genes: ureA (VQ03_18850, A0A0J6SR77), ureC (VQ03_18855, A0A0J6VFC3)
  urea + 2 H2O + H(+) = hydrogencarbonate + 2 NH4(+) [RHEA:20557]

Pathway: urea degradation (nitrogen metabolism) in Methylobacterium tarhaniae.
